UDP-N-acetyl-alpha-D-glucosamine biosynthesis in Paracoccus litorisediminis

Class: Nucleotide-sugar biosynthesis. Proteins placed by automatic annotation (unreviewed entries).

Sub-pathway: UDP-N-acetyl-alpha-D-glucosamine from N-acetyl-alpha-D-glucosamine 1-phosphate
Step 1 of 1: UDP-N-acetylglucosamine diphosphorylase (EC 2.7.7.23); glucosamine-1-phosphate N-acetyltransferase (EC 2.3.1.157). Genes: glmU (GL300_03810, A0A844HKV9)
  N-acetyl-alpha-D-glucosamine 1-phosphate + UTP + H(+) = UDP-N-acetyl-alpha-D-glucosamine + diphosphate [RHEA:13509]
  alpha-D-glucosamine 1-phosphate + acetyl-CoA = N-acetyl-alpha-D-glucosamine 1-phosphate + CoA + H(+) [RHEA:13725]
